Histidine metabolism in unclassified Ruminococcus (metagenomic species pangenome msp_1833)
Subsystem of Gut microbiome atlas model msp_1833, a genome-scale metabolic model of unclassified Ruminococcus (metagenomic species pangenome msp_1833). It holds 7 reactions.
The model file names no subsystems; reactions are grouped by the subsystem or pathway that their identifiers have in BiGG, VMH, KEGG or MetaCyc, so a group may be only a fragment of its pathway.

1. 1-(5-Phospho-D-ribosyl)-ATP:pyrophosphate phosphoribosyl-transferase (rxn00789), EC 2.4.2.17
   ATP + PRPP → PPi + Phosphoribosyl-ATP  (cytosol)

2. Phosphoribosyl-ATP pyrophosphohydrolase (rxn02834), EC 3.6.1.31
   H2O + Phosphoribosyl-ATP → PPi + Phosphoribosyl-AMP  (cytosol)

3. 1-(5-phospho-D-ribosyl)-AMP 1,6-hydrolase (rxn02835), EC 3.5.4.19
   H2O + Phosphoribosyl-AMP ⇌ phosphoribosylformiminoaicar-phosphate  (cytosol)

4. N-(5'-Phospho-D-ribosylformimino)-5-amino-1- (rxn03175), EC 5.3.1.16
   phosphoribosylformiminoaicar-phosphate ⇌ phosphoribulosylformimino-AICAR-phosphate  (cytosol)

5. Imidazole-glycerol-3-phosphate synthase (rxn03135), EC 2.4.2.-, 4.1.3.-, 4.3.2.10
   L-Glutamine + phosphoribulosylformimino-AICAR-phosphate → L-Glutamate + H+ + D-erythro-imidazol-glycerol-phosphate + AICAR  (cytosol)

6. D-erythro-1-(Imidazol-4-yl)glycerol 3-phosphate hydro-lyase (rxn02473), EC 4.2.1.19
   D-erythro-imidazol-glycerol-phosphate → H2O + imidazole acetol-phosphate  (cytosol)

7. L-Histidinol-phosphate phosphohydrolase (rxn02160), EC 3.1.3.15
   H2O + L-histidinol-phosphate → Phosphate + H+ + L-Histidinol  (cytosol)